3-deoxy-D-manno-octulosonate biosynthesis in Komagataeibacter rhaeticus

Class: Carbohydrate biosynthesis. Proteins placed by automatic annotation (unreviewed entries).

Sub-pathway: 3-deoxy-D-manno-octulosonate from D-ribulose 5-phosphate
Step 2 of 3: 3-deoxy-8-phosphooctulonate synthase (EC 2.5.1.55). Genes: kdsA (GWK63_09585, A0A181CBL4)
  D-arabinose 5-phosphate + phosphoenolpyruvate + H2O = 3-deoxy-alpha-D-manno-2-octulosonate-8-phosphate + phosphate [RHEA:14053]
